Organism: Plasmodium falciparum

Inferred computationally, by protein orthology, from the curated human pathway; names of forms and residue numbers follow that pathway's proteins.

Steps in order:

Step 1. PI4KB binds to ARF1/3:GTP at the Golgi membrane
Inputs: ARF1/3:GTP [Golgi membrane] + PI4KB (PF3D7_0509800) [cytosol]
Outputs: ARF1/3:GTP:PI4KB [Golgi membrane]
Enzyme or catalyst: ARF1/3:GTP [Golgi membrane], 1-phosphatidylinositol 4-kinase activator activity
Where:
  ARF1/3:GTP = any of ARF1:GTP, ARF3:GTP
  ARF1:GTP = complex of GTP, Homologues of ARF1
  Homologues of ARF1 = any of ARF1(2-181), ARF1 (PF3D7_1316200)
  ARF3:GTP = complex of GTP, ARF1(2-181)
  ARF1/3:GTP:PI4KB = complex of PI4KB (PF3D7_0509800), ARF1/3:GTP
Evidence (PubMed): 17555535, 9148941, 10559940
Next: step 2

Step 2. PI is phosphorylated to PI4P by PI4KB at the Golgi membrane
Inputs: ATP [cytosol] + PI [Golgi membrane]
Outputs: PI4P [Golgi membrane] + ADP [cytosol]
Enzyme or catalyst: ARF1/3:GTP:PI4KB [Golgi membrane], 1-phosphatidylinositol 4-kinase activity (active unit: PI4KB (PF3D7_0509800)) (EC 2.7.1.67)
Where:
  PI = 1-phosphatidyl-1D-myo-inositol(1-)
  PI4P = 1-phosphatidyl-1D-myo-inositol 4-phosphate
Evidence (PubMed): 9405935
Follows, from another pathway: PI is exchanged with PC by PITPNB
Next: step 3

Step 3. PI4P is dephosphorylated to PI by SACM1L at the Golgi membrane
Inputs: PI4P [Golgi membrane]
Outputs: Pi [cytosol] + PI [Golgi membrane]
Enzyme or catalyst: SACM1L (PF3D7_1354200) [Golgi membrane], phosphatidylinositol phosphate 4-phosphatase activity
Evidence (PubMed): 14527956
Next: step 4, step 2

Step 4. PI is phosphorylated to PI3P by PIK3C2A/3 at the Golgi membrane
Inputs: ATP [cytosol] + PI [Golgi membrane]
Outputs: PI3P [Golgi membrane] + ADP [cytosol]
Enzyme or catalyst: PIK3C3:Mn2+:PIK3R4:Mn2+ [cytosol], 1-phosphatidylinositol-3-kinase activity (EC 2.7.1.137)
Where:
  PI3P = 1-phosphatidyl-1D-myo-inositol 3-phosphate(3-)
  PIK3C3:Mn2+:PIK3R4:Mn2+ = complex of PIK3C3:Mn2+, PIK3R4:Mn2+
  PIK3C3:Mn2+ = complex of Mn2+, PIK3C3 (PF3D7_0515300)
  PIK3R4:Mn2+ = complex of Mn2+, PIK3R4 (PF3D7_0823000)
Evidence (PubMed): 7628435, 10805725, 10766823, 8999962
Follows, from another pathway: PI is exchanged with PC by PITPNB
Next: step 5

Step 5. PI3P is dephosphorylated to PI by SACM1L at the Golgi membrane
Inputs: PI3P [Golgi membrane] + H2O [cytosol]
Outputs: Pi [cytosol] + PI [Golgi membrane]
Enzyme or catalyst: SACM1L (PF3D7_1354200) [Golgi membrane], phosphatidylinositol-3-phosphate phosphatase activity (EC 3.1.3.64)
Evidence (PubMed): 14527956
Next: step 4, step 2

Participating genes (6): ARF1, PF3D7_0509800, PF3D7_0515300, PF3D7_0823000, PF3D7_1316200, PF3D7_1354200

These steps make up the pathway: Synthesis of PIPs at the Golgi membrane
Reactome R-PFA-1660514; GO: phosphatidylinositol biosynthetic process (GO:0006661)

Parent pathway: PI Metabolism

Evidence (PubMed): 18950639, 10805725, 14527956, 10766823, 10559940, 11279162, 17556371